Organism: Erysiphe pulchra. Proteins placed by automatic annotation (unreviewed entries).

Sub-pathway: protein N(6)-(lipoyl)lysine from octanoyl-[acyl-carrier-protein]
Step 2 of 2: lipoyl synthase (EC 2.8.1.8). Genes: EPUL_001744 (A0A2S4PZ76)
  [[Fe-S] cluster scaffold protein carrying a second [4Fe-4S](2+) cluster] + N(6)-octanoyl-L-lysyl-[protein] + 2 oxidized [2Fe-2S]-[ferredoxin] + 2 S-adenosyl-L-methionine + 4 H(+) = [[Fe-S] cluster scaffold protein] + N(6)-[(R)-dihydrolipoyl]-L-lysyl-[protein] + 4 Fe(3+) + 2 hydrogen sulfide + 2 5'-deoxyadenosine + 2 L-methionine + 2 reduced [2Fe-2S]-[ferredoxin] [RHEA:16585]

Not placed at a step:
Other members. Genes: EPUL_001519 (A0A2S4PZG2)

Pathway: protein lipoylation via endogenous pathway (protein modification) in Erysiphe pulchra.
